Organism: Candidatus Blochmanniella floridana. Proteins placed by automatic annotation (unreviewed entries).

Sub-pathway: uracil from uridine (phosphorylase route)
Step 1 of 1: uridine phosphorylase (EC 2.4.2.3); pyrimidine-nucleoside phosphorylase (EC 2.4.2.2). Genes: udp (Bfl624, Q7VRI9)
  uridine + phosphate = alpha-D-ribose 1-phosphate + uracil [RHEA:24388]

Pathway: UMP biosynthesis via salvage pathway (pyrimidine metabolism) in Candidatus Blochmanniella floridana.
